Gut microbiome atlas model msp_1206: Purine metabolism
Organism: unclassified Clostridiales 2 (metagenomic species pangenome msp_1206)
50 reactions.
The model file names no subsystems; reactions are grouped by the subsystem or pathway that their identifiers have in BiGG, VMH, KEGG or MetaCyc, so a group may be only a fragment of its pathway.

1. ATP phosphohydrolase (protein-secreting), EC 3.6.1.3, 3.6.1.5, 3.6.1.8, 3.6.1.15, 3.6.3.1, 3.6.3.2, 3.6.3.3, 3.6.3.4, 3.6.3.5, 3.6.3.6, 3.6.3.7, 3.6.3.8, 3.6.3.9, 3.6.3.10, 3.6.3.11, 3.6.3.12, 3.6.3.14, 3.6.3.15, 3.6.3.16, 3.6.3.17, 3.6.3.18, 3.6.3.19, 3.6.3.20, 3.6.3.21, 3.6.3.22, 3.6.3.23, 3.6.3.24, 3.6.3.25, 3.6.3.26, 3.6.3.27, 3.6.3.28, 3.6.3.29, 3.6.3.30, 3.6.3.31, 3.6.3.32, 3.6.3.33, 3.6.3.34, 3.6.3.35, 3.6.3.36, 3.6.3.37, 3.6.3.38, 3.6.3.39, 3.6.3.40, 3.6.3.41, 3.6.3.42, 3.6.3.43, 3.6.3.44, 3.6.3.46, 3.6.3.47, 3.6.3.48, 3.6.3.49, 3.6.3.50, 3.6.3.51, 3.6.3.52, 3.6.3.53, 3.6.4.1, 3.6.4.2, 3.6.4.3, 3.6.4.4, 3.6.4.5, 3.6.4.6, 3.6.4.7, 3.6.4.8, 3.6.4.9, 3.6.4.10, 3.6.4.11, 3.6.1.-
   H2O + ATP => ADP + Phosphate + H+  (cytosol)

2. ATP pyrophosphate-lyase (cyclizing), EC 4.6.1.1
   ATP => PPi + cAMP  (cytosol)

3. ATP:AMP phosphotransferase, EC 2.7.4.3
   ATP + AMP <=> 2 ADP  (cytosol)

4. AMP phosphoribohydrolase, EC 3.2.2.4
   H2O + AMP <=> ribose-5-phosphate + Adenine  (cytosol)

5. Adenosine ribohydrolase, EC 3.2.2.1, 3.2.2.7, 3.2.2.8
   H2O + Adenosine <=> D-Ribose + Adenine  (cytosol)

6. Guanosine ribohydrolase, EC 3.2.2.1, 3.2.2.8
   H2O + Guanosine <=> D-Ribose + Guanine  (cytosol)

7. Inosine ribohydrolase, EC 3.2.2.1, 3.2.2.2, 3.2.2.8
   H2O + Inosine <=> D-Ribose + HYXN  (cytosol)

8. Xanthosine ribohydrolase, EC 3.2.2.1, 3.2.2.8
   H2O + Xanthosine <=> D-Ribose + XAN  (cytosol)

9. Xanthine:NAD+ oxidoreductase, EC 1.17.1.4, 1.1.1.204
   H2O + NAD + HYXN <=> NADH + H+ + XAN  (cytosol)

10. xanthine:NAD+ oxidoreductase, EC 1.17.1.4, 1.1.1.204
   H2O + NAD + XAN => NADH + H+ + Urate  (cytosol)

11. XMP:pyrophosphate phosphoribosyltransferase, EC 2.4.2.22, 2.4.2.8
   PRPP + XAN => PPi + XMP  (cytosol)

12. IMP:NAD+ oxidoreductase, EC 1.1.1.205
   H2O + NAD + IMP <=> NADH + H+ + XMP  (cytosol)

13. Xanthosine-5'-phosphate:ammonia ligase (AMP-forming), EC 6.3.4.1, 6.3.5.2
   ATP + NH3 + XMP <=> PPi + AMP + H+ + GMP  (cytosol)

14. ATP:(d)GMP phosphotransferase, EC 2.7.4.8
   ATP + GMP <=> ADP + GDP  (cytosol)

15. Guanosine 5'-monophosphate phosphohydrolase, EC 3.1.3.5, 3.1.3.5
   H2O + GMP => Phosphate + H+ + Guanosine  (cytosol)

16. guanosine:orthophosphate ribosyltransferase, EC 2.4.2.1, 2.4.2.15
   Phosphate + H+ + Guanosine <=> Guanine + Ribose 1-phosphate  (cytosol)

17. Guanine aminohydrolase, EC 3.5.4.3
   H2O + H+ + Guanine => NH3 + XAN  (cytosol)

18. Xanthosine:orthophosphate ribosyltransferase, EC 2.4.2.1
   Phosphate + H+ + Xanthosine <=> XAN + Ribose 1-phosphate  (cytosol)

19. Adenosine:orthophosphate ribosyltransferase, EC 2.4.2.1
   Phosphate + H+ + Adenosine <=> Adenine + Ribose 1-phosphate  (cytosol)

20. Deoxyadenosine:orthophosphate ribosyltransferase, EC 2.4.2.1, 2.4.2.4
   Phosphate + H+ + Deoxyadenosine <=> Adenine + deoxyribose-1-phosphate  (cytosol)

21. Deoxyguanosine:orthophosphate ribosyltransferase, EC 2.4.2.1, 2.4.2.4
   Phosphate + H+ + Deoxyguanosine <=> Guanine + deoxyribose-1-phosphate  (cytosol)

22. Deoxyinosine:orthophosphate ribosyltransferase, EC 2.4.2.1, 2.4.2.4
   Phosphate + H+ + Deoxyinosine <=> HYXN + deoxyribose-1-phosphate  (cytosol)

23. inosine:orthophosphate ribosyltransferase, EC 2.4.2.1, 2.4.2.15
   Phosphate + H+ + Inosine <=> HYXN + Ribose 1-phosphate  (cytosol)

24. Xanthosine-5'-phosphate:L-glutamine amido-ligase (AMP-forming), EC 6.3.5.2
   H2O + ATP + L-Glutamine + XMP => PPi + AMP + L-Glutamate + H+ + GMP  (cytosol)

25. Xanthosine 5'-phosphate phosphohydrolase, EC 3.1.3.5, 3.1.3.5
   H2O + XMP => Phosphate + H+ + Xanthosine  (cytosol)

26. Adenosine 5'-monophosphate phosphohydrolase, EC 3.1.3.5, 3.1.3.5
   H2O + AMP => Phosphate + H+ + Adenosine  (cytosol)

27. Guanosine-3',5'-bis(diphosphate) 3'-pyrophosphohydrolase, EC 3.1.7.2
   H2O + Guanosine 3',5'-bis(diphosphate) => PPi + GDP  (cytosol)

28. Guanosine 5'-triphosphate pyrophosphohydrolase, EC 3.6.1.8, 3.6.1.19
   H2O + GTP => PPi + GMP  (cytosol)

29. ATP:GTP 3'-pyrophosphotransferase, EC 2.7.6.5
   ATP + GTP => AMP + Guanosine 5'-triphosphate,3'-diphosphate  (cytosol)

30. GTP:pyruvate O2-phosphotransferase, EC 2.7.1.40
   GDP + Phosphoenolpyruvate => Pyruvate + GTP  (cytosol)

31. GTP pyrophosphate-lyase (cyclizing), EC 4.6.1.1, 4.6.1.2
   GTP => PPi + cGMP  (cytosol)

32. Inosine 5'-triphosphate pyrophosphohydrolase, EC 3.6.1.8, 3.6.1.19
   H2O + ITP => PPi + IMP  (cytosol)

33. Inosine 5'-monophosphate phosphohydrolase, EC 3.1.3.5, 3.1.3.5
   H2O + IMP => Phosphate + H+ + Inosine  (cytosol)

34. IMP:L-aspartate ligase (GDP-forming), EC 6.3.4.4
   GTP + L-Aspartate + IMP <=> Phosphate + GDP + 2 H+ + Adenylosuccinate  (cytosol)

35. N6-(1,2-Dicarboxyethyl)AMP AMP-lyase, EC 4.3.2.2
   Adenylosuccinate <=> AMP + Fumarate  (cytosol)

36. 5-Phosphoribosylamine:pyrophosphate phosphoribosyltransferase, EC 2.4.2.14
   H2O + L-Glutamine + PRPP => PPi + L-Glutamate + 5-Phosphoribosylamine  (cytosol)

37. 5-Phospho-D-ribosylamine:glycine ligase (ADP-forming), EC 6.3.4.13
   ATP + Glycine + 5-Phosphoribosylamine => ADP + Phosphate + H+ + GAR  (cytosol)

38. 10-Formyltetrahydrofolate:5'-phosphoribosylglycinamide, EC 2.1.2.2
   10-Formyltetrahydrofolate + GAR => H+ + Tetrahydrofolate + N-Formyl-GAR  (cytosol)

39. 5'-Phosphoribosylformylglycinamide:L-glutamine amido-ligase, EC 6.3.5.3
   H2O + ATP + L-Glutamine + N-Formyl-GAR => ADP + Phosphate + L-Glutamate + H+ + 5'-Phosphoribosylformylglycinamidine  (cytosol)

40. 2-(Formamido)-N1-(5-phosphoribosyl)acetamidine cyclo-ligase, EC 6.3.3.1
   ATP + 5'-Phosphoribosylformylglycinamidine <=> ADP + Phosphate + H+ + AIR  (cytosol)

41. XTP pyrophosphohydrolase, EC 3.6.1.19
   H2O + XTP => PPi + XMP  (cytosol)

42. 2'-Deoxyinosine-5'-triphosphate pyrophosphohydrolase, EC 3.6.1.19
   H2O + dITP => PPi + dIMP  (cytosol)

43. 5-carboxyamino-1-(5-phospho-D-ribosyl)imidazole carboxymutase, EC 5.4.99.18
   5'-Phosphoribosyl-4-carboxy-5-aminoimidazole => H+ + 5-phosphoribosyl-5-carboxyaminoimidazole  (cytosol)

44. Ribonucleotide reductase: GTP, EC 1.17.4.2
   GTP + trdrd => H2O + dGTP + trdox  (cytosol)

45. 2'-Deoxyguanosine 5'-triphosphate pyrophosphohydrolase, EC 3.6.1.19
   H2O + dGTP => PPi + dGMP  (cytosol)

46. 2'-Deoxyguanosine 5'-monophosphate phosphohydrolase, EC 3.1.3.5, 3.1.3.5
   H2O + dGMP => Phosphate + H+ + Deoxyguanosine  (cytosol)

47. dGTP triphosphohydrolase, EC 3.1.5.1
   H+ + Deoxyguanosine + Triphosphate => H2O + dGTP  (cytosol)

48. ATP:deoxyguanosine 5'-phosphotransferase, EC 2.7.1.113
   ATP + Deoxyguanosine => ADP + dGMP  (cytosol)

49. ATP:(d)GMP phosphotransferase, EC 2.7.4.12, 2.7.4.8
   ATP + dGMP <=> ADP + dGDP  (cytosol)

50. dATP:pyruvate O2-phosphotransferase, EC 2.7.1.40
   Phosphoenolpyruvate + dGDP => Pyruvate + dGTP  (cytosol)